A KEGG organism pathway
Organism: Rhipicephalus microplus (southern cattle tick) (Eukaryotes > Animals > other Arthropods > Chelicerates)
Derived from the reference map by orthology, which does not show that the pathway is active here.

## Reaction sequence 1
1) L-Tryptophan => L-Formylkynurenine. L-Tryptophan + Oxygen <=> L-Formylkynurenine (R00678, EC 1.13.11.11). Catalysed by tryptophan 2,3-dioxygenase: v (119178792).
2) L-Formylkynurenine => L-Kynurenine. L-Formylkynurenine + H2O <=> Formate + L-Kynurenine (R01959, EC 3.5.1.9). Catalysed by arylformamidase: KFase (119170008).
3) L-Kynurenine => 3-Hydroxy-L-kynurenine. L-Kynurenine + Oxygen + NADPH + H+ <=> 3-Hydroxy-L-kynurenine + NADP+ + H2O (R01960, EC 1.14.13.9). Catalysed by kynurenine 3-monooxygenase: cn (119164031).
4) 3-Hydroxy-L-kynurenine => 3-Hydroxyanthranilate. 3-Hydroxy-L-kynurenine + H2O <=> 3-Hydroxyanthranilate + L-Alanine (R02668, EC 3.7.1.3). Catalysed by kynureninase: 119173967, 119175027.
5) 3-Hydroxyanthranilate => 2-Amino-3-carboxymuconate semialdehyde. 3-Hydroxyanthranilate + Oxygen <=> 2-Amino-3-carboxymuconate semialdehyde (R02665, EC 1.13.11.6). Catalysed by 3-hydroxyanthranilate 3,4-dioxygenase: 119173150.
6) 2-Amino-3-carboxymuconate semialdehyde => 2-Aminomuconate semialdehyde. 2-Amino-3-carboxymuconate semialdehyde <=> 2-Aminomuconate semialdehyde + CO2 (R04323, EC 4.1.1.45). Catalysed by aminocarboxymuconate-semialdehyde decarboxylase: 119178232.
7) 2-Aminomuconate semialdehyde => 2-Aminomuconate. 2-Aminomuconate semialdehyde + NAD+ + H2O <=> 2-Aminomuconate + H+ + NADH (R03889, EC 1.2.1.32). Catalysed by aminomuconate-semialdehyde dehydrogenase: 119170418.

## Reaction sequence 2 (genes listed for only part of it)
1) L-Tryptophan => 5-Hydroxy-L-tryptophan. Tetrahydrobiopterin + L-Tryptophan + Oxygen <=> 5-Hydroxy-L-tryptophan + Dihydrobiopterin + H2O (R01814, EC 1.14.16.4). Catalysed by tryptophan 5-monooxygenase: 119165283.
2) 5-Hydroxy-L-tryptophan => Serotonin. 5-Hydroxy-L-tryptophan <=> Serotonin + CO2 (R02701, EC 4.1.1.28). Catalysed by aromatic-L-amino-acid/L-tryptophan decarboxylase: 119161428.
3) Serotonin => N-Acetylserotonin. Reaction R02911. No gene is listed for this step.
4) N-Acetylserotonin => Melatonin. Reaction R03130. No gene is listed for this step.

## Further reactions
- L-Tryptophan => Tryptamine. L-Tryptophan <=> Tryptamine + CO2 (R00685, EC 4.1.1.105, 4.1.1.28). Catalysed by aromatic-L-amino-acid/L-tryptophan decarboxylase: 119161428.
- 3-Hydroxyanthranilate => Cinnavalininate. 2 3-Hydroxyanthranilate + 4 Oxygen <=> Cinnavalininate + 2 Superoxide + 2 Hydrogen peroxide + 2 H+ (R02670, EC 1.11.1.6). Catalysed by catalase: Cat (119164326).
- Indole-3-acetaldehyde => Indole-3-acetate. Indole-3-acetaldehyde + NAD+ + H2O <=> Indole-3-acetate + NADH + H+ (R02678, EC 1.2.1.3). Catalysed by aldehyde dehydrogenase (NAD+): 119159477, 119187157, 119187513, 119163921, 119163944, 119169147; aldehyde dehydrogenase family 7 member A1: Aldh7A1 (119184540).
- L-Formylkynurenine => Formylanthranilate. L-Formylkynurenine + H2O <=> Formylanthranilate + L-Alanine (R03936, EC 3.7.1.3). Catalysed by kynureninase: 119173967, 119175027.
- Formylanthranilate => Anthranilate. Formylanthranilate + H2O <=> Formate + Anthranilate (R00988, EC 3.5.1.9). Catalysed by arylformamidase: KFase.
- L-Kynurenine => Anthranilate. L-Kynurenine + H2O <=> Anthranilate + L-Alanine (R00987, EC 3.7.1.3). Catalysed by kynureninase: 119173967, 119175027.
- L-Kynurenine => 4-(2-Aminophenyl)-2,4-dioxobutanoate. L-Kynurenine + 2-Oxoglutarate <=> 4-(2-Aminophenyl)-2,4-dioxobutanoate + L-Glutamate (R01956, EC 2.6.1.7). Catalysed by kynurenine---oxoglutarate transaminase / cysteine-S-conjugate beta-lyase / glutamine---phenylpyruvate transaminase: Kyat (119161358), 119162419.
- 3-Hydroxy-L-kynurenine => 4-(2-Amino-3-hydroxyphenyl)-2,4-dioxobutanoate. 3-Hydroxy-L-kynurenine + 2-Oxoglutarate <=> 4-(2-Amino-3-hydroxyphenyl)-2,4-dioxobutanoate + L-Glutamate (R04171, EC 2.6.1.7). Catalysed by kynurenine---oxoglutarate transaminase / cysteine-S-conjugate beta-lyase / glutamine---phenylpyruvate transaminase: Kyat, 119162419.
- 3-Hydroxykynurenamine => 4,8-Dihydroxyquinoline. 3-Hydroxykynurenamine + Oxygen <=> 4,8-Dihydroxyquinoline + Ammonia + Hydrogen peroxide (R04907, EC 1.4.3.4). Catalysed by monoamine oxidase: 119171853, 119185712, 119186687, 119186993, 119187451.
- 2-Oxoadipate => Glutaryl-CoA. 2-Oxoadipate + CoA + NAD+ <=> Glutaryl-CoA + CO2 + NADH + H+ (R01933, EC 1.2.1.-). Catalysed by dihydrolipoyl dehydrogenase: 119173917; 2-oxoglutarate dehydrogenase E2 component (dihydrolipoamide succinyltransferase): 119166853; 2-oxoadipate dehydrogenase E1 component: 119167088.
- Glutaryl-CoA => Crotonoyl-CoA. Glutaryl-CoA + Electron-transferring flavoprotein <=> Crotonoyl-CoA + Reduced electron-transferring flavoprotein + CO2 (R02488, EC 1.3.8.6). Catalysed by glutaryl-CoA dehydrogenase: 119168166.
- Crotonoyl-CoA => (S)-3-Hydroxybutanoyl-CoA. (S)-3-Hydroxybutanoyl-CoA <=> Crotonoyl-CoA + H2O (R03026, EC 4.2.1.17). Catalysed by enoyl-CoA hydratase: 119179682.
- (S)-3-Hydroxybutanoyl-CoA => Acetoacetyl-CoA. (S)-3-Hydroxybutanoyl-CoA + NAD+ <=> Acetoacetyl-CoA + NADH + H+ (R01975, EC 1.1.1.35). Catalysed by 3-hydroxyacyl-CoA dehydrogenase: 119161536.
- Acetoacetyl-CoA => Acetyl-CoA. 2 Acetyl-CoA <=> CoA + Acetoacetyl-CoA (R00238, EC 2.3.1.9). Catalysed by acetyl-CoA C-acetyltransferase: 119180746, Acat1 (119174488).
- 5-Hydroxy-N-formylkynurenine => 5-Hydroxykynurenine. 5-Hydroxy-N-formylkynurenine + H2O <=> 5-Hydroxykynurenine + Formate (R04911, EC 3.5.1.9). Catalysed by arylformamidase: KFase.
- 5-Hydroxykynurenine => 5-Hydroxykynurenamine. 5-Hydroxykynurenamine + CO2 <=> 5-Hydroxykynurenine (R04909, EC 4.1.1.28). Catalysed by aromatic-L-amino-acid/L-tryptophan decarboxylase: 119161428.
- 5-Hydroxykynurenamine => 4,6-Dihydroxyquinoline. 5-Hydroxykynurenamine + H2O + Oxygen <=> 4,6-Dihydroxyquinoline + Ammonia + Hydrogen peroxide + H2O (R04908, EC 1.4.3.4). Catalysed by monoamine oxidase: 119171853, 119185712, 119186687, 119186993, 119187451.
- Serotonin => 5-Hydroxyindoleacetaldehyde. Serotonin + H2O + Oxygen <=> 5-Hydroxyindoleacetaldehyde + Ammonia + Hydrogen peroxide (R02908, EC 1.4.3.4). Catalysed by monoamine oxidase: 119171853, 119185712, 119186687, 119186993, 119187451.
- 5-Hydroxyindoleacetaldehyde => 5-Hydroxyindoleacetate. 5-Hydroxyindoleacetaldehyde + NAD+ + H2O <=> 5-Hydroxyindoleacetate + H+ + NADH (R04903, EC 1.2.1.3). Catalysed by aldehyde dehydrogenase (NAD+): 119159477, 119187157, 119187513, 119163921, 119163944, 119169147; aldehyde dehydrogenase family 7 member A1: Aldh7A1.
- Tryptamine => Indole-3-acetaldehyde. Tryptamine + H2O + Oxygen <=> Indole-3-acetaldehyde + Ammonia + Hydrogen peroxide (R02173, EC 1.4.3.4). Catalysed by monoamine oxidase: 119171853, 119185712, 119186687, 119186993, 119187451.

This pathway is Tryptophan metabolism - Rhipicephalus microplus (southern cattle tick).
KEGG pathway rmp00380
Class: Metabolism > Amino acid metabolism

## Modules complete in this genome
- Tryptophan metabolism, tryptophan => kynurenine => 2-aminomuconate (M00038)
- NAD biosynthesis, tryptophan => quinolinate => NAD (M00912)
